# ITPR3
Organism: Homo sapiens

Predicted complexes listed under this subunit:
- DST, ITPR3 [hu.MAP3]
- TESPA1, ITPR3 [hu.MAP]
- TESPA1, ITPR3, BOK [hu.MAP]
- TESPA1, ITPR2, ITPR3, ITPR1, BOK [hu.MAP, hu.MAP2]
- TESPA1, ITPRID2, ITPR2, ITPR3, ITPR1, MTFR1, BOK, IRAG1 [hu.MAP3]